Organism: Bdellovibrio bacteriovorus HD100, genome GCF_000196175.1 (Bdellovibrionota); 7 of 12 orthologous groups of one pathway present.

- MetL1, Aspartate kinase (COG0527; EC 2.7.2.4): BD_RS00625 (WP_011162746.1, 460 aa), BD_RS02410 (WP_011163106.1, 395 aa)
- Asd, Aspartate-semialdehyde dehydrogenase (COG0136; EC 1.2.1.11): BD_RS02225 (WP_038450821.1, 335 aa)
- DapA, 4-hydroxy-tetrahydrodipicolinate synthase (COG0329; EC 4.3.3.7): BD_RS00215 (WP_011162669.1, 293 aa)
- DapB, 4-hydroxy-tetrahydrodipicolinate reductase (COG0289; EC 1.17.1.8): BD_RS00220 (WP_011162670.1, 229 aa)
- DapD, Tetrahydrodipicolinate N-succinyltransferase (COG2171; EC 2.3.1.117): BD_RS08090 (WP_011164239.1, 273 aa)
- DapF, Diaminopimelate epimerase (COG0253; EC 5.1.1.7): BD_RS00210 (WP_011162668.1, 285 aa)
- LysA, Diaminopimelate decarboxylase (COG0019; EC 4.1.1.20): BD_RS08100 (WP_011164241.1, 391 aa)
Not found in this genome: AbgB (COG1473), ARO8 (COG1167), LysX (COG0189), Lys2b (COG3320), Saccharopine reductase (COG1748)

Pathway or system: Lysine biosynthesis.
